Amino sugar and nucleotide sugar metabolism - Hydrogenobaculum sp. Y04AAS1
KEGG pathway hya00520
Organism: Hydrogenobaculum sp. Y04AAS1 (Prokaryotes > Bacteria > Aquificota > Hydrogenobaculum)
Derived from the reference map by orthology, which does not show that the pathway is active here.
Class: Metabolism > Glycan biosynthesis and metabolism

UDP-GlcA/GalA biosynthesis, UDP-Glc => UDP-GlcA => UDP-GalA (module M00999, complete in this genome)
1) UDP-glucose => UDP-glucuronate. UDP-glucose + H2O + 2 NAD+ <=> UDP-glucuronate + 2 NADH + 2 H+ (R00286, EC 1.1.1.22). Catalysed by UDPglucose 6-dehydrogenase: HY04AAS1_0500.
2) UDP-glucuronate <=> UDP-D-galacturonate (R01385, EC 5.1.3.6). Catalysed by UDP-glucuronate 4-epimerase: HY04AAS1_1457.

UDP-MurNAc biosynthesis, Fru-6P => UDP-MurNAc (module M00995, partly present)
1) D-Fructose 6-phosphate => D-Glucosamine 6-phosphate. L-Glutamine + D-Fructose 6-phosphate <=> L-Glutamate + D-Glucosamine 6-phosphate (R00768, EC 2.6.1.16). Catalysed by glutamine---fructose-6-phosphate transaminase (isomerizing): HY04AAS1_0809.
2) D-Glucosamine 6-phosphate <=> alpha-D-Glucosamine 1-phosphate. Reaction R02060. No gene is listed for this step.
3) alpha-D-Glucosamine 1-phosphate => N-Acetyl-alpha-D-glucosamine 1-phosphate. Acetyl-CoA + alpha-D-Glucosamine 1-phosphate <=> CoA + N-Acetyl-alpha-D-glucosamine 1-phosphate (R05332, EC 2.3.1.157). Catalysed by bifunctional UDP-N-acetylglucosamine pyrophosphorylase / glucosamine-1-phosphate N-acetyltransferase: HY04AAS1_0026.
4) N-Acetyl-alpha-D-glucosamine 1-phosphate => UDP-N-acetyl-alpha-D-glucosamine. UTP + N-Acetyl-alpha-D-glucosamine 1-phosphate <=> Diphosphate + UDP-N-acetyl-alpha-D-glucosamine (R00416, EC 2.7.7.23). Catalysed by bifunctional UDP-N-acetylglucosamine pyrophosphorylase / glucosamine-1-phosphate N-acetyltransferase: HY04AAS1_0026.
5) UDP-N-acetyl-alpha-D-glucosamine => UDP-N-acetyl-3-(1-carboxyvinyl)-D-glucosamine. Phosphoenolpyruvate + UDP-N-acetyl-alpha-D-glucosamine <=> UDP-N-acetyl-3-(1-carboxyvinyl)-D-glucosamine + Orthophosphate (R00660, EC 2.5.1.7). Catalysed by UDP-N-acetylglucosamine 1-carboxyvinyltransferase: HY04AAS1_1629.
6) UDP-N-acetyl-3-(1-carboxyvinyl)-D-glucosamine => UDP-N-acetylmuramate. UDP-N-acetylmuramate + NAD+ <=> UDP-N-acetyl-3-(1-carboxyvinyl)-D-glucosamine + NADH + H+ (R03191, EC 1.3.1.98). Catalysed by UDP-N-acetylmuramate dehydrogenase: HY04AAS1_0138. Alternatively: UDP-N-acetylmuramate + NADP+ <=> UDP-N-acetyl-3-(1-carboxyvinyl)-D-glucosamine + NADPH + H+ (R03192, EC 1.3.1.98). Catalysed by UDP-N-acetylmuramate dehydrogenase: HY04AAS1_0138.

UDP-Glc biosynthesis, Glc => UDP-Glc (module M00549, partly present)
1) alpha-D-Glucose => alpha-D-Glucose 6-phosphate. ATP + alpha-D-Glucose <=> ADP + alpha-D-Glucose 6-phosphate (R01786, EC 2.7.1.2). Catalysed by glucokinase: HY04AAS1_1421.
2) alpha-D-Glucose 6-phosphate <=> D-Glucose 1-phosphate. Reaction R00959. No gene is listed for this step.
3) D-Glucose 1-phosphate <=> UDP-glucose. UTP + D-Glucose 1-phosphate <=> Diphosphate + UDP-glucose (R00289, EC 2.7.7.9). Catalysed by UTP--glucose-1-phosphate uridylyltransferase: HY04AAS1_0611.

GDP-Man biosynthesis, Fru-6P => GDP-Man (module M01000, partly present)
1) D-Fructose 6-phosphate <=> D-Mannose 6-phosphate. D-Mannose 6-phosphate <=> D-Fructose 6-phosphate (R00772, EC 5.3.1.8). Catalysed by glucose/mannose-6-phosphate isomerase: HY04AAS1_0162; mannose-1-phosphate guanylyltransferase / mannose-6-phosphate isomerase: HY04AAS1_0833.
2) D-Mannose 6-phosphate <=> D-Mannose 1-phosphate. Reaction R01818. No gene is listed for this step.
3) D-Mannose 1-phosphate <=> GDP-mannose. GTP + D-Mannose 1-phosphate <=> Diphosphate + GDP-mannose (R00885, EC 2.7.7.13). Catalysed by mannose-1-phosphate guanylyltransferase / mannose-6-phosphate isomerase: HY04AAS1_0833.

Further reactions
UDP-glucuronate => UDP-D-xylose. UDP-glucuronate <=> UDP-D-xylose + CO2 (R01384, EC 4.1.1.35). Catalysed by UDP-glucuronate decarboxylase: HY04AAS1_1611.
UDP-glucose <=> UDP-alpha-D-galactose (R00291, EC 5.1.3.2). Catalysed by UDP-glucose 4-epimerase: HY04AAS1_0368.
alpha-D-Glucose 6-phosphate <=> beta-D-Fructose 6-phosphate (R02740, EC 5.3.1.9). Catalysed by glucose/mannose-6-phosphate isomerase: HY04AAS1_0162.
alpha-D-Glucose 6-phosphate <=> D-Fructose 6-phosphate (R13199, EC 5.3.1.9). Catalysed by glucose/mannose-6-phosphate isomerase: HY04AAS1_0162.
D-Glucose 1-phosphate => dTDP-glucose. dTTP + D-Glucose 1-phosphate <=> Diphosphate + dTDP-glucose (R02328, EC 2.7.7.24). Catalysed by glucose-1-phosphate thymidylyltransferase: HY04AAS1_1540, HY04AAS1_1570.

Modules complete in this genome
UDP-GlcA/GalA biosynthesis, UDP-Glc => UDP-GlcA => UDP-GalA (M00999)
